# RNA biosynthesis > RNA polymerase II-dependent transcription > transcription co-activation > MEDIATOR complex > tail module

Organism: Trifolium pratense
Source: MapMan bin assignment (PLAZA 5.0)

RNA biosynthesis > RNA polymerase II-dependent transcription > transcription co-activation > MEDIATOR complex > tail module > component MED2/MED29/MED32 (1):
TPR.G21542

RNA biosynthesis > RNA polymerase II-dependent transcription > transcription co-activation > MEDIATOR complex > tail module > component MED3/MED27 (2):
TPR.G14083 TPR.G35563

RNA biosynthesis > RNA polymerase II-dependent transcription > transcription co-activation > MEDIATOR complex > tail module > component MED5/MED24/MED33 (9):
TPR.G35315 TPR.G18140 TPR.G29267 TPR.G25221 TPR.G24282 TPR.G18130 TPR.G14189 TPR.G18110 TPR.G36173

RNA biosynthesis > RNA polymerase II-dependent transcription > transcription co-activation > MEDIATOR complex > tail module > component MED14 (1):
TPR.G6924

RNA biosynthesis > RNA polymerase II-dependent transcription > transcription co-activation > MEDIATOR complex > tail module > component MED15 (3):
TPR.G247 TPR.G37212 TPR.G38700

RNA biosynthesis > RNA polymerase II-dependent transcription > transcription co-activation > MEDIATOR complex > tail module > component MED16 (3):
- TPR.G12094
- TPR.G12099
- TPR.G36850

RNA biosynthesis > RNA polymerase II-dependent transcription > transcription co-activation > MEDIATOR complex > tail module > component MED23 (1):
TPR.G36876

Identifier: 15.3.4.4.3
Parent bin: RNA biosynthesis > RNA polymerase II-dependent transcription > transcription co-activation > MEDIATOR complex
Child terms with annotated genes: RNA biosynthesis > RNA polymerase II-dependent transcription > transcription co-activation > MEDIATOR complex > tail module > component MED2/MED29/MED32 (1); RNA biosynthesis > RNA polymerase II-dependent transcription > transcription co-activation > MEDIATOR complex > tail module > component MED3/MED27 (2); RNA biosynthesis > RNA polymerase II-dependent transcription > transcription co-activation > MEDIATOR complex > tail module > component MED5/MED24/MED33 (9); RNA biosynthesis > RNA polymerase II-dependent transcription > transcription co-activation > MEDIATOR complex > tail module > component MED14 (1); RNA biosynthesis > RNA polymerase II-dependent transcription > transcription co-activation > MEDIATOR complex > tail module > component MED15 (3); RNA biosynthesis > RNA polymerase II-dependent transcription > transcription co-activation > MEDIATOR complex > tail module > component MED16 (3); RNA biosynthesis > RNA polymerase II-dependent transcription > transcription co-activation > MEDIATOR complex > tail module > component MED23 (1)
